Ribosome 50S subunit in Catenulispora acidiphila DSM 44928

Genome GCF_000024025.1 (Actinomycetota); 33 of 33 orthologous groups present.

- RplA, Ribosomal protein L1 (COG0081): CACI_RS04515 (WP_012785139.1, 237 aa)
- RplB, Ribosomal protein L2 (COG0090): CACI_RS04620 (WP_012785161.1, 278 aa)
- RplC, Ribosomal protein L3 (COG0087): CACI_RS04605 (WP_223297722.1, 211 aa)
- RplD, Ribosomal protein L4 (COG0088): CACI_RS04610 (WP_012785159.1, 217 aa)
- RplE, Ribosomal protein L5 (COG0094): CACI_RS04665 (WP_223297723.1, 177 aa)
- RplF, Ribosomal protein L6P/L9E (COG0097): CACI_RS04680 (WP_012785173.1, 180 aa)
- RplI, Ribosomal protein L9 (COG0359): CACI_RS01665 (WP_012784582.1, 151 aa)
- RplJ, Ribosomal protein L10 (COG0244): CACI_RS04530 (WP_012785142.1, 174 aa)
- RplK, Ribosomal protein L11 (COG0080): CACI_RS04510 (WP_012785138.1, 144 aa)
- RplL, Ribosomal protein L7/L12 (COG0222): CACI_RS04535 (WP_012785143.1, 127 aa)
- RplM, Ribosomal protein L13 (COG0102): CACI_RS04800 (WP_012785196.1, 147 aa)
- RplN, Ribosomal protein L14 (COG0093): CACI_RS04655 (WP_012785168.1, 122 aa)
- RplO, Ribosomal protein L15 (COG0200): CACI_RS04700 (WP_223297724.1, 144 aa)
- RplP, Ribosomal protein L16/L10AE (COG0197): CACI_RS04640 (WP_012785165.1, 139 aa)
- RplQ, Ribosomal protein L17 (COG0203): CACI_RS04775 (WP_012785191.1, 176 aa)
- RplR, Ribosomal protein L18 (COG0256): CACI_RS04685 (WP_012785174.1, 127 aa)
- RplS, Ribosomal protein L19 (COG0335): CACI_RS07550 (WP_012785731.1, 119 aa)
- RplT, Ribosomal protein L20 (COG0292): CACI_RS27135 (WP_015794069.1, 129 aa)
- RplU, Ribosomal protein L21 (COG0261): CACI_RS35990 (WP_041543208.1, 106 aa)
- RplV, Ribosomal protein L22 (COG0091): CACI_RS04630 (WP_012785163.1, 130 aa)
- RplW, Ribosomal protein L23 (COG0089): CACI_RS04615 (WP_012785160.1, 111 aa)
- RplX, Ribosomal protein L24 (COG0198): CACI_RS04660 (WP_041541149.1, 119 aa)
- RplY, Ribosomal protein L25 (general stress protein Ctc) (COG1825): CACI_RS00855 (WP_012784420.1, 207 aa)
- RpmA, Ribosomal protein L27 (COG0211): CACI_RS35985 (WP_015795828.1, 85 aa)
- RpmB, Ribosomal protein L28 (COG0227): CACI_RS23115 (WP_015793262.1, 73 aa), CACI_RS39660 (WP_015796575.1, 65 aa)
- RpmC, Ribosomal protein L29 (COG0255): CACI_RS04645 (WP_012785166.1, 74 aa)
- RpmD, Ribosomal protein L30/L7E (COG1841): CACI_RS04695 (WP_012785176.1, 60 aa)
- RpmE, Ribosomal protein L31 (COG0254): CACI_RS05970 (WP_012785423.1, 72 aa), CACI_RS21615 (WP_015792963.1, 85 aa)
- RpmF, Ribosomal protein L32 (COG0333): CACI_RS39615 (WP_015796566.1, 57 aa)
- RpmG, Ribosomal protein L33 (COG0267): CACI_RS04435 (WP_012785124.1, 54 aa)
- RpmH, Ribosomal protein L34 (COG0230): CACI_RS44790 (WP_015797593.1, 45 aa)
- RpmI, Ribosomal protein L35 (COG0291): CACI_RS27140 (WP_015794070.1, 64 aa)
- RpmJ, Ribosomal protein L36 (COG0257): CACI_RS04750 (WP_009740505.1, 37 aa)
